Mevalonate pathway
Organism: Canis familiaris. WikiPathways WP3963.
This pathway was inferred from Homo sapiens pathway WP3963.gpml (WP3963_r107557) with a 100.0% conversion rate.
Classified as: isoprenoid metabolic pathway

The mevalonate pathway, also known as the isoprenoid pathway or HMG-CoA reductase pathway is an essential metabolic pathway present in eukaryotes, archaea, and some bacteria. The pathway produces two five-carbon building blocks called isopentenyl pyrophosphate (IPP) and dimethylallyl pyrophosphate (DMAPP), which are used to make isoprenoids, a diverse class of over 30,000 biomolecules such as cholesterol, vitamin K, coenzyme Q10, and all steroid hormones. (Wikipedia)

Steps of the pathway:
- Acetyl-CoA is converted to Acetoacetyl-CoA (catalysed by ACAT2)
- Acetoacetyl-CoA leads to HMG-CoA (catalysed by HMGCS1)
- HMG-CoA leads to mevalonate (catalysed by HMGCR)
- mevalonate leads to (R)-5-phosphomevalonate (catalysed by MVK)
- (R)-5-phosphomevalonate leads to (R)-5-diphosphomevalonate (catalysed by PMVK)
- (R)-5-diphosphomevalonate leads to Dimethylallyl diphosphate (catalysed by MVD)
- Dimethylallyl diphosphate leads to Geranyl diphosphate (catalysed by FDPS)
- Geranyl diphosphate leads to Dolichol (dashed line)
- Geranyl diphosphate leads to Ubiquinone (dashed line)
- Geranyl diphosphate leads to Cholesterol (dashed line)

Gene products (7): ACAT2, PMVK, MVD, HMGCS1, MVK, FDPS, HMGCR

Small molecules: (R)-5-diphosphomevalonate (CHEBI:15899), Dimethylallyl diphosphate (CHEBI:16057), Acetyl-CoA (CHEBI:15351), Dolichol (CHEBI:88766), Ubiquinone (CHEBI:16389), Geranyl diphosphate (CHEBI:17211), Acetoacetyl-CoA (CHEBI:15345), (R)-5-phosphomevalonate (CHEBI:17436), HMG-CoA (CHEBI:15467), mevalonate (Wikidata Q27109878), Cholesterol (HMDB0000067)

References:
- Mullen PJ et al. the interplay between cell signalling and the mevalonate pathway in cancer .